Organism: Setaria italica
Source: MapMan bin assignment (PLAZA 5.0)

Genes assigned to this bin (1):
- Seita.9G555100

MapMan bin: Protein modification > lipidation > glycophosphatidylinositol (GPI) anchor addition > GPI pre-assembly > phosphoethanolamine transferase-II (PIG-F)
Identifier: 18.3.4.1.7
Parent bin: Protein modification > lipidation > glycophosphatidylinositol (GPI) anchor addition > GPI pre-assembly
